Organism: Agarivorans gilvus WH0801, genome GCF_001420915.1 (Gammaproteobacteria); 9 of 9 orthologous groups of one pathway present.

- LpxA, Acyl-[acyl carrier protein]--UDP-N-acetylglucosamine O-acyltransferase (COG1043; EC 2.3.1.129): AR383_RS21070 (WP_055734917.1, 262 aa)
- LpxC, UDP-3-O-acyl-N-acetylglucosamine deacetylase (COG0774; EC 3.5.1.108): AR383_RS08795 (WP_055732795.1, 305 aa)
- LpxD, UDP-3-O-[3-hydroxymyristoyl] glucosamine N-acyltransferase (COG1044; EC 2.3.1.191): AR383_RS21060 (WP_055734915.1, 341 aa)
- LpxB, Lipid A disaccharide synthetase (COG0763; EC 2.4.1.182): AR383_RS21075 (WP_055735114.1, 381 aa)
- LpxK, Tetraacyldisaccharide-1-P 4'-kinase (Lipid A 4'-kinase) (COG1663; EC 2.7.1.130): AR383_RS22305 (WP_250636643.1, 188 aa), AR383_RS22310 (WP_250636644.1, 141 aa)
- KdsA, 3-deoxy-D-manno-octulosonic acid (KDO) 8-phosphate synthase (COG2877; EC 2.5.1.55): AR383_RS05680 (WP_055732272.1, 283 aa)
- KdsB, CMP-2-keto-3-deoxyoctulosonic acid synthetase (COG1212; EC 2.7.7.38): AR383_RS03990 (WP_055731963.1, 244 aa)
- KdtA, 3-deoxy-D-manno-octulosonic-acid transferase (COG1519; EC 2.4.99.12;EC 2.4.99.13): AR383_RS13460 (WP_232304804.1, 339 aa), AR383_RS21780 (WP_198150150.1, 64 aa)
- LpxP, Palmitoleoyl-ACP: Kdo2-lipid-IV acyltransferase (COG1560; EC 2.3.1.242): AR383_RS00920 (WP_083481447.1, 315 aa), AR383_RS17140 (WP_055734232.1, 308 aa)

Pathway or system: Lipid A biosynthesis.
